Organism: Actinoplanes utahensis. Proteins placed by automatic annotation (unreviewed entries).

Other members. Genes: efp (MB27_25790, A0A0A6X471)

Pathway: polypeptide chain elongation (protein biosynthesis) in Actinoplanes utahensis.
